Gut microbiome atlas model msp_0575: D-Glutamine and D-glutamate metabolism
Organism: [Eubacteriaceae] bacterium CHKCI004 & [Eubacterium] sp. An3 (metagenomic species pangenome msp_0575)
3 reactions.
The model file names no subsystems; reactions are grouped by the subsystem or pathway that their identifiers have in BiGG, VMH, KEGG or MetaCyc, so a group may be only a fragment of its pathway.

- L-Glutamate ⇌ D-Glutamate in the cytosol. L-Glutamate racemase (EC 5.1.1.3), no gene assigned.
- ATP + D-Glutamate + UDP-N-acetylmuramoyl-L-alanine → ADP + Phosphate + H+ + UDP-N-acetylmuramoyl-L-alanyl-D-glutamate in the cytosol. UDP-N-acetylmuramoyl-L-alanine:D-glutamate ligase(ADP-forming) (EC 6.3.2.9), no gene assigned.
- ATP + L-Alanine + UDP-MurNAc → ADP + Phosphate + H+ + UDP-N-acetylmuramoyl-L-alanine in the cytosol. UDP-N-acetylmuramate:L-alanine ligase (ADP-forming) (EC 6.3.2.8), no gene assigned.